Glycolysis / Gluconeogenesis - Trichophyton verrucosum
KEGG pathway tve00010
Organism: Trichophyton verrucosum (Eukaryotes > Fungi > Ascomycetes > Eurotiomycetes)
Genes are placed on KEGG's reference pathway by orthology. The organism may not use every step.
Class: Metabolism > Carbohydrate metabolism

Glycolysis is the process of converting glucose into pyruvate and generating small amounts of ATP (energy) and NADH (reducing power). It is a central pathway that produces important precursor metabolites: six-carbon compounds of glucose-6P and fructose-6P and three-carbon compounds of glycerone-P, glyceraldehyde-3P, glycerate-3P, phosphoenolpyruvate, and pyruvate. Acetyl-CoA, another important precursor metabolite, is produced by oxidative decarboxylation of pyruvate. When the enzyme genes of this pathway are examined in completely sequenced genomes, the reaction steps of three-carbon compounds from glycerone-P to pyruvate form a conserved core module, which is found in almost all organisms and which sometimes contains operon structures in bacterial genomes. Gluconeogenesis is a synthesis pathway of glucose from noncarbohydrate precursors. It is essentially a reversal of glycolysis with minor variations of alternative paths.

[Glycolysis (Embden-Meyerhof pathway), glucose => pyruvate (module M00001, complete in this genome)]
1. alpha-D-Glucose => alpha-D-Glucose 6-phosphate. ATP + alpha-D-Glucose <=> ADP + alpha-D-Glucose 6-phosphate (R01786, EC 2.7.1.1). Catalysed by hexokinase: TRV_01433, TRV_05830, TRV_07869.
2. alpha-D-Glucose 6-phosphate <=> D-Fructose 6-phosphate (R13199, EC 5.3.1.9). Catalysed by glucose-6-phosphate isomerase: TRV_03592.
3. D-Fructose 6-phosphate => D-Fructose 1,6-bisphosphate. ATP + D-Fructose 6-phosphate <=> ADP + D-Fructose 1,6-bisphosphate (R00756, EC 2.7.1.11). Catalysed by 6-phosphofructokinase 1: TRV_06349.
4. D-Fructose 1,6-bisphosphate <=> Glycerone phosphate + D-Glyceraldehyde 3-phosphate (R01068, EC 4.1.2.13). Catalysed by fructose-bisphosphate aldolase, class II: TRV_02153, TRV_07644.
5. Glycerone phosphate <=> D-Glyceraldehyde 3-phosphate. D-Glyceraldehyde 3-phosphate <=> Glycerone phosphate (R01015, EC 5.3.1.1). Catalysed by triosephosphate isomerase (TIM): TRV_02973, TRV_07880.
6. D-Glyceraldehyde 3-phosphate <=> 3-Phospho-D-glyceroyl phosphate. D-Glyceraldehyde 3-phosphate + Orthophosphate + NAD+ <=> 3-Phospho-D-glyceroyl phosphate + NADH + H+ (R01061, EC 1.2.1.12). Catalysed by glyceraldehyde 3-phosphate dehydrogenase (phosphorylating): TRV_07491.
7. 3-Phospho-D-glyceroyl phosphate <=> 3-Phospho-D-glycerate. ATP + 3-Phospho-D-glycerate <=> ADP + 3-Phospho-D-glyceroyl phosphate (R01512, EC 2.7.2.3). Catalysed by phosphoglycerate kinase: TRV_03921.
8. 3-Phospho-D-glycerate <=> 2-Phospho-D-glycerate. 2-Phospho-D-glycerate <=> 3-Phospho-D-glycerate (R01518, EC 5.4.2.12). Catalysed by 2,3-bisphosphoglycerate-independent phosphoglycerate mutase: TRV_03258.
9. 2-Phospho-D-glycerate <=> Phosphoenolpyruvate. 2-Phospho-D-glycerate <=> Phosphoenolpyruvate + H2O (R00658, EC 4.2.1.11). Catalysed by enolase 1/2/3: TRV_02786.
10. Phosphoenolpyruvate => Pyruvate. ATP + Pyruvate <=> ADP + Phosphoenolpyruvate (R00200, EC 2.7.1.40). Catalysed by pyruvate kinase: TRV_01665.

[Gluconeogenesis, oxaloacetate => fructose-6P (module M00003, complete in this genome)]
1. Oxaloacetate => Phosphoenolpyruvate. ATP + Oxaloacetate <=> ADP + Phosphoenolpyruvate + CO2 (R00341, EC 4.1.1.49). Catalysed by phosphoenolpyruvate carboxykinase (ATP): TRV_03716.
2. Phosphoenolpyruvate <=> 2-Phospho-D-glycerate. Reaction R00658 (TRV_02786), as in step 9 of module M00001.
3. 2-Phospho-D-glycerate <=> 3-Phospho-D-glycerate. Reaction R01518 (TRV_03258), as in step 8 of module M00001.
4. 3-Phospho-D-glycerate <=> 3-Phospho-D-glyceroyl phosphate. Reaction R01512 (TRV_03921), as in step 7 of module M00001.
5. 3-Phospho-D-glyceroyl phosphate <=> D-Glyceraldehyde 3-phosphate. Reaction R01061 (TRV_07491), as in step 6 of module M00001.
6. D-Glyceraldehyde 3-phosphate <=> Glycerone phosphate. Reaction R01015 (TRV_02973, TRV_07880), as in step 5 of module M00001.
7. Glycerone phosphate + D-Glyceraldehyde 3-phosphate <=> D-Fructose 1,6-bisphosphate. Reaction R01068 (TRV_02153, TRV_07644), as in step 4 of module M00001.
8. D-Fructose 1,6-bisphosphate => D-Fructose 6-phosphate. D-Fructose 1,6-bisphosphate + H2O <=> D-Fructose 6-phosphate + Orthophosphate (R00762, EC 3.1.3.11). Catalysed by fructose-1,6-bisphosphatase I: TRV_05049.

[Further reactions]
* Pyruvate + Thiamin diphosphate => 2-(alpha-Hydroxyethyl)thiamine diphosphate. Pyruvate + Thiamin diphosphate <=> 2-(alpha-Hydroxyethyl)thiamine diphosphate + CO2 (R00014, EC 1.2.4.1, 4.1.1.1). Catalysed by pyruvate dehydrogenase E1 component subunit alpha: TRV_06041; pyruvate dehydrogenase E1 component subunit beta: TRV_08130; pyruvate decarboxylase: TRV_02907, TRV_04531.
* 2-(alpha-Hydroxyethyl)thiamine diphosphate + Enzyme N6-(lipoyl)lysine <=> [Dihydrolipoyllysine-residue acetyltransferase] S-acetyldihydrolipoyllysine + Thiamin diphosphate (R03270, EC 1.2.4.1). Catalysed by pyruvate dehydrogenase E1 component subunit alpha: TRV_06041; pyruvate dehydrogenase E1 component subunit beta: TRV_08130.
* [Dihydrolipoyllysine-residue acetyltransferase] S-acetyldihydrolipoyllysine <=> Acetyl-CoA + Enzyme N6-(dihydrolipoyl)lysine. Acetyl-CoA + Enzyme N6-(dihydrolipoyl)lysine <=> CoA + [Dihydrolipoyllysine-residue acetyltransferase] S-acetyldihydrolipoyllysine (R02569, EC 2.3.1.12). Catalysed by pyruvate dehydrogenase E2 component (dihydrolipoyllysine-residue acetyltransferase): TRV_05012.
* alpha-D-Glucose <=> beta-D-Glucose (R01602, EC 5.1.3.3). Catalysed by aldose 1-epimerase: TRV_01706, TRV_03093.
* beta-D-Glucose => beta-D-Glucose 6-phosphate. ATP + beta-D-Glucose <=> ADP + beta-D-Glucose 6-phosphate (R01600, EC 2.7.1.1). Catalysed by hexokinase: TRV_01433, TRV_05830, TRV_07869.
* alpha-D-Glucose 6-phosphate <=> beta-D-Glucose 6-phosphate (R02739, EC 5.1.3.15, 5.3.1.9). Catalysed by glucose-6-phosphate 1-epimerase: TRV_00114; glucose-6-phosphate isomerase: TRV_03592.
* alpha-D-Glucose 6-phosphate <=> beta-D-Fructose 6-phosphate (R02740, EC 5.3.1.9). Catalysed by glucose-6-phosphate isomerase: TRV_03592.
* Acetate => Acetyl-CoA. ATP + Acetate + CoA <=> AMP + Diphosphate + Acetyl-CoA (R00235, EC 6.2.1.1). Catalysed by acetyl-CoA synthetase: TRV_05075.
* 2-(alpha-Hydroxyethyl)thiamine diphosphate => Acetaldehyde. Acetaldehyde + Thiamin diphosphate <=> 2-(alpha-Hydroxyethyl)thiamine diphosphate (R00755, EC 4.1.1.1). Catalysed by pyruvate decarboxylase: TRV_02907, TRV_04531.
* Acetaldehyde <=> Acetate. Acetaldehyde + NAD+ + H2O <=> Acetate + NADH + H+ (R00710, EC 1.2.1.3). Catalysed by aldehyde dehydrogenase (NAD+): TRV_00129, TRV_03424.
* Ethanol <=> Acetaldehyde. Ethanol + NADP+ <=> Acetaldehyde + NADPH + H+ (R00746, EC 1.1.1.2). Catalysed by alcohol dehydrogenase (NADP+): TRV_01564, TRV_03693, TRV_03831.
* Ethanol <=> Acetaldehyde. Ethanol + NAD+ <=> Acetaldehyde + NADH + H+ (R00754, EC 1.1.1.1). Catalysed by S-(hydroxymethyl)glutathione dehydrogenase / alcohol dehydrogenase: TRV_07407; alcohol dehydrogenase, propanol-preferring: TRV_00763.
* D-Glucose 1-phosphate <=> alpha-D-Glucose 6-phosphate (R00959, EC 5.4.2.2). Catalysed by phosphoglucomutase: TRV_04519, TRV_05167.

[Compounds on the reference map, across all species]
Pyruvate; Acetyl-CoA; D-Glucose; Acetate; Oxaloacetate; Thiamin diphosphate; Phosphoenolpyruvate; Acetaldehyde; D-Fructose 6-phosphate; D-Glucose 1-phosphate; Glycerone phosphate; D-Glyceraldehyde 3-phosphate; (S)-Lactate; 3-Phospho-D-glycerate; beta-D-Glucose; 3-Phospho-D-glyceroyl phosphate; alpha-D-Glucose; D-Fructose 1,6-bisphosphate; Ethanol; 2-Phospho-D-glycerate; alpha-D-Glucose 6-phosphate; 2,3-Bisphospho-D-glycerate; beta-D-Glucose 6-phosphate; Salicin; 2-(alpha-Hydroxyethyl)thiamine diphosphate; Arbutin; Arbutin 6-phosphate; Salicin 6-phosphate; Enzyme N6-(lipoyl)lysine; Enzyme N6-(dihydrolipoyl)lysine; [Dihydrolipoyllysine-residue acetyltransferase] S-acetyldihydrolipoyllysine

[Modules complete in this genome]
* Glycolysis, core module involving three-carbon compounds (M00002)
* Gluconeogenesis, oxaloacetate => fructose-6P (M00003)
* Glycolysis (Embden-Meyerhof pathway), glucose => pyruvate (M00001)

[Related pathways]
* Citrate cycle (TCA cycle); Pentose phosphate pathway; Starch and sucrose metabolism; Pyruvate metabolism; Propanoate metabolism; Carbon fixation by Calvin cycle
